Protein lipoylation via endogenous pathway in Thermoleptolyngbya sichuanensis A183

Class: Protein modification. Proteins placed by automatic annotation (unreviewed entries).

Sub-pathway: protein N(6)-(lipoyl)lysine from octanoyl-[acyl-carrier-protein]
Step 1 of 2: lipoyl(octanoyl) transferase (EC 2.3.1.181). Genes: lipB (HPC62_09015, A0A6M8B4T6)
  octanoyl-[ACP] + L-lysyl-[protein] = N(6)-octanoyl-L-lysyl-[protein] + holo-[ACP] + H(+) [RHEA:17665]
Step 2 of 2: lipoyl synthase (EC 2.8.1.8). Genes: lipA (HPC62_03745, A0A6M8B2S3), lipA (HPC62_03640, A0A6M8BCS4)
  [[Fe-S] cluster scaffold protein carrying a second [4Fe-4S](2+) cluster] + N(6)-octanoyl-L-lysyl-[protein] + 2 oxidized [2Fe-2S]-[ferredoxin] + 2 S-adenosyl-L-methionine + 4 H(+) = [[Fe-S] cluster scaffold protein] + N(6)-[(R)-dihydrolipoyl]-L-lysyl-[protein] + 4 Fe(3+) + 2 hydrogen sulfide + 2 5'-deoxyadenosine + 2 L-methionine + 2 reduced [2Fe-2S]-[ferredoxin] [RHEA:16585]
